Short/branched chain specific acyl-CoA dehydrogenase, mitochondrial (ACADSB, UniProt Q5EAD4)

Organism: Bos taurus
EC: 1.3.8.5
Copies in the complex: 4

Reactions catalysed:
Hexanoyl-CoA + electron-transfer flavoprotein => (2E)-Hexenoyl-CoA + Reduced electron-transfer flavoprotein
Butyryl-CoA + electron-transfer flavoprotein <=> Crotonoyl-CoA + Reduced electron-transfer flavoprotein
Isobutyryl-CoA + electron-transfer flavoprotein => Methacrylyl-CoA + Reduced electron-transfer flavoprotein
2-Methylbutyryl-CoA + electron-transfer flavoprotein => Tiglyl-CoA + Reduced electron-transfer flavoprotein

Function:
Has greatest activity toward short branched chain acyl-CoA derivative such as (s)-2-methylbutyryl-CoA, isobutyryl-CoA, and 2-methylhexanoyl-CoA as well as toward short straight chain acyl-CoAs such as butyryl-CoA and hexanoyl-CoA. Can use valproyl-CoA as substrate and may play a role in controlling the metabolic flux of valproic acid in the development of toxicity of this agent (By similarity).